Nucleotide metabolism > pyrimidines > catabolism > pseudouridine catabolic pathway
Spirodela polyrhiza, MapMan bin assignment (PLAZA 5.0)

Identifier: 6.2.4.7
Parent bin: Nucleotide metabolism > pyrimidines > catabolism
Child terms with annotated genes: Nucleotide metabolism > pyrimidines > catabolism > pseudouridine catabolic pathway > pseudouridine monophosphate glycosylase (PUMY) (1)

Nucleotide metabolism > pyrimidines > catabolism > pseudouridine catabolic pathway > pseudouridine monophosphate glycosylase (PUMY) (1):
- Spipo0G0077800
